Pyruvate fermentation in Thomasclavelia cocleata

Class: Fermentation. Proteins placed by automatic annotation (unreviewed entries).

Sub-pathway: formate from pyruvate
Step 1 of 1: formate C-acetyltransferase (EC 2.3.1.54). Genes: SAMN04489758_1133 (A0A1I0ENW4)
  formate + acetyl-CoA = pyruvate + CoA [RHEA:11844]
